One subsystem of EMBL GEMs Microbacterium azadirachtae ARN176, a genome-scale metabolic model of Microbacterium azadirachtae ARN176: 28 reactions and 12 genes.
The model file names no subsystems; reactions are grouped by the subsystem or pathway that their identifiers have in BiGG, VMH, KEGG or MetaCyc, so a group may be only a fragment of its pathway.

1. Calcium / sodium antiporter (1:1)
   Calcium [cytosol] + Sodium [periplasm] <-> Sodium [cytosol] + Calcium [periplasm]

2. Glycosyl transferase
   Enterochelin + UDPglucose -> H+ + UDP + Enterobactin monoglycosylated  (cytosol)

3. Glycosyl transferase
   UDPglucose + Enterobactin monoglycosylated -> H+ + UDP + Salmochelin-S4  (cytosol)

4. Iron (II) transport via ABC system (periplasm)
   ATP [cytosol] + H2O [cytosol] + Fe2+ [periplasm] -> ADP [cytosol] + Fe2+ [cytosol] + H+ [cytosol] + Phosphate [cytosol]
   Genes: WP_045272560.1

5. Iron (II) transport in via proton symport (periplasm)
   Fe2+ [periplasm] + H+ [periplasm] -> Fe2+ [cytosol] + H+ [cytosol]
   Genes: WP_045271203.1

6. Enterochelin transport (secretion periplasm)
   Enterochelin [periplasm] + H+ [periplasm] -> H+ [cytosol] + Enterochelin [extracellular space]
   Genes: WP_045273447.1

7. Ferroxidase, EC 1.16.3.1
   4 Fe2+ + 4 H+ + O2 -> 4 Fe3+ + 2 H2O  (periplasm)

8. Magnesium (Mg+2) ABC transporter (ubtake, periplasm), EC 3.6.3.2
   ATP [cytosol] + H2O [cytosol] + Magnesium [periplasm] -> ADP [cytosol] + H+ [cytosol] + Magnesium [cytosol] + Phosphate [cytosol]
   Genes: WP_045272243.1 or WP_082076759.1

9. Manganese (Mn+2) transport out via proton antiport (periplasm)
   Mn2+ [cytosol] + H+ [periplasm] -> H+ [cytosol] + Mn2+ [periplasm]
   Genes: WP_045272276.1

10. Sodium proton antiporter (H:NA is 2) (periplasm)
   Sodium [cytosol] + 2 H+ [periplasm] -> 2 H+ [cytosol] + Sodium [periplasm]
   Genes: WP_045270459.1

11. Sodium transport out via proton antiport (cytoplasm to periplasm)
   Sodium [cytosol] + H+ [periplasm] -> H+ [cytosol] + Sodium [periplasm]
   Genes: WP_045270357.1 or WP_045271232.1

12. Ammonia reversible transport (periplasm)
   Ammonium [periplasm] <-> Ammonium [cytosol]
   Genes: none (spontaneous)

13. Nitrate transport in via nitrite antiport (periplasm)
   Nitrite [cytosol] + Nitrate [periplasm] -> Nitrate [cytosol] + Nitrite [periplasm]
   Genes: WP_045270370.1

14. O2 transport via diffusion (periplasm)
   O2 [periplasm] <-> O2 [cytosol]
   Genes: none (spontaneous)

15. Salmochelin S4 transport secretion periplasm
   H+ [periplasm] + Salmochelin-S4 [periplasm] -> H+ [cytosol] + Salmochelin-S4 [extracellular space]

16. Cadmium (Cd+2) transport out via proton antiport (periplasm)
   Cadmium [cytosol] + H+ [periplasm] -> H+ [cytosol] + Cadmium [periplasm]
   Genes: WP_045272276.1

17. Cadmium (+2) transport in via permease (no H+)
   Cadmium [periplasm] -> Cadmium [cytosol]

18. Cobalt (Co+2) ABC transporter (periplasm)
   ATP [cytosol] + Co2+ [cytosol] + H2O [cytosol] -> ADP [cytosol] + H+ [cytosol] + Phosphate [cytosol] + Co2+ [periplasm]
   Genes: WP_045272798.1

19. Cobalt II transport via ABC system periplasm I
   ATP [cytosol] + H2O [cytosol] + Co2+ [periplasm] -> ADP [cytosol] + Co2+ [cytosol] + H+ [cytosol] + Phosphate [cytosol]

20. Cobalt (Co+2) transport out via proton antiport (periplasm)
   Co2+ [cytosol] + H+ [periplasm] -> H+ [cytosol] + Co2+ [periplasm]
   Genes: WP_045272276.1

21. Cobalt transport in via permease (no H+)
   Co2+ [periplasm] -> Co2+ [cytosol]

22. Potassium transport in via proton symport (periplasm)
   H+ [periplasm] + Potassium [periplasm] -> H+ [cytosol] + Potassium [cytosol]
   Genes: WP_045271501.1

23. Potassium transport out via proton antiport (periplasm)
   Potassium [cytosol] + H+ [periplasm] -> H+ [cytosol] + Potassium [periplasm]
   Genes: WP_045270357.1 or WP_045271232.1

24. Nickle (Ni+2) transport out via proton antiport (periplasm)
   Nickel [cytosol] + H+ [periplasm] -> H+ [cytosol] + Nickel [periplasm]
   Genes: WP_045272276.1

25. Nickel transport via ABC system (uptake, periplasm), EC 3.6.3.24
   ATP [cytosol] + H2O [cytosol] + Nickel [periplasm] -> ADP [cytosol] + H+ [cytosol] + Nickel [cytosol] + Phosphate [cytosol]
   Genes: WP_082076759.1

26. Zinc (Zn+2) ABC transporter, efflux (periplasm), EC 3.6.3.5
   ATP [cytosol] + H2O [cytosol] + Zinc [cytosol] -> ADP [cytosol] + H+ [cytosol] + Phosphate [cytosol] + Zinc [periplasm]
   Genes: WP_045272798.1

27. Zinc transport in via permease (no H+)
   Zinc [periplasm] -> Zinc [cytosol]

28. Zinc (Zn+2) transport out via proton antiport (periplasm)
   Zinc [cytosol] + H+ [periplasm] -> H+ [cytosol] + Zinc [periplasm]
   Genes: WP_045272276.1

Subsystem: Inorganic Ion Transport and Metabolism